# Bacterial secretion system - Janibacter terrae
KEGG pathway jtr03070
Organism: Janibacter terrae (Prokaryotes > Bacteria > Actinomycetota > Janibacter)
Derived from the reference map by orthology, which does not show that the pathway is active here.
Only part of this genome's gene assignments is listed here.
Class: Environmental Information Processing > Membrane transport

Genes
- secA (V3C34_14850): preprotein translocase subunit SecA [K03070; EC 7.4.2.8]
- secE (V3C34_05645): preprotein translocase subunit SecE [K03073]
- secF (V3C34_10370): preprotein translocase subunit SecF [K03074]
- secG (V3C34_11390): preprotein translocase subunit SecG [K03075]
- secY (V3C34_05835): preprotein translocase subunit SecY [K03076]
- ffh (V3C34_07830): signal recognition particle subunit SRP54 [K03106; EC 3.6.5.4]
- ftsY (V3C34_07800): fused signal recognition particle receptor [K03110]
- tatA (V3C34_10885): sec-independent protein translocase protein TatA [K03116]
- tatC (V3C34_10880): sec-independent protein translocase protein TatC [K03118]
- yajC (V3C34_10360): preprotein translocase subunit YajC [K03210]
- yidC (V3C34_02240): YidC/Oxa1 family membrane protein insertase [K03217]
